A KEGG organism pathway
Organism: Methyloceanibacter caenitepidi (Prokaryotes > Bacteria > Alphaproteobacteria > Methyloceanibacter)
Genes are placed on KEGG's reference pathway by orthology. The organism may not use every step.
Only part of this genome's gene assignments is listed here.

## Reaction sequence 1 (genes listed for only part of it)
1. Acetyl-CoA => Pyruvate. Reaction R01196 or R10866.
2. Pyruvate => Phosphoenolpyruvate. ATP + Pyruvate + H2O <=> AMP + Phosphoenolpyruvate + Orthophosphate (R00199, EC 2.7.9.2). Catalysed by pyruvate, water dikinase: GL4_1263. Alternatively: ATP + Pyruvate + Orthophosphate <=> AMP + Phosphoenolpyruvate + Diphosphate (R00206, EC 2.7.9.1). Catalysed by pyruvate, orthophosphate dikinase: GL4_1047.
3. Phosphoenolpyruvate => Oxaloacetate. Orthophosphate + Oxaloacetate <=> H2O + Phosphoenolpyruvate + CO2 (R00345, EC 4.1.1.31). Catalysed by phosphoenolpyruvate carboxylase: GL4_3372.
4. Oxaloacetate => (S)-Malate. (S)-Malate + NAD+ <=> Oxaloacetate + NADH + H+ (R00342, EC 1.1.1.37). Catalysed by malate dehydrogenase: GL4_0105.
5. (S)-Malate <=> Fumarate. (S)-Malate <=> Fumarate + H2O (R01082, EC 4.2.1.2). Catalysed by fumarate hydratase, class II: GL4_1597.
6. Fumarate <=> Succinate. Quinone + Succinate <=> Hydroquinone + Fumarate (R02164, EC 1.3.5.1). Catalysed by succinate dehydrogenase flavoprotein subunit: GL4_0100; succinate dehydrogenase iron-sulfur subunit: GL4_0101; succinate dehydrogenase cytochrome b subunit: GL4_0098; succinate dehydrogenase membrane anchor subunit: GL4_0099.
7. Succinate => Succinyl-CoA. ATP + Succinate + CoA <=> ADP + Orthophosphate + Succinyl-CoA (R00405, EC 6.2.1.5). Catalysed by succinyl-CoA synthetase alpha subunit: GL4_0107; succinyl-CoA synthetase beta subunit: GL4_0106.
8. Succinyl-CoA => 2-Oxoglutarate. Reaction R01197.
9. 2-Oxoglutarate => Isocitrate. Isocitrate + NADP+ <=> 2-Oxoglutarate + CO2 + NADPH + H+ (R00267, EC 1.1.1.42). Catalysed by isocitrate dehydrogenase: GL4_1694.
10. Isocitrate => cis-Aconitate. Isocitrate <=> cis-Aconitate + H2O (R01900, EC 4.2.1.3). Catalysed by aconitate hydratase A / 2-methylisocitrate dehydratase: GL4_0055.
11. cis-Aconitate => Citrate. Citrate <=> cis-Aconitate + H2O (R01325, EC 4.2.1.3). Catalysed by aconitate hydratase A / 2-methylisocitrate dehydratase: GL4_0055.
12. Citrate => (3S)-Citryl-CoA. Reaction R01322.
13. (3S)-Citryl-CoA => Oxaloacetate + Acetyl-CoA. Reaction R00354.

## Further reactions
Acetyl-CoA => Malonyl-CoA. ATP + Acetyl-CoA + HCO3- <=> ADP + Orthophosphate + Malonyl-CoA (R00742, EC 6.4.1.2). Catalysed by acetyl-CoA carboxylase, biotin carboxylase subunit: GL4_1735; acetyl-CoA carboxylase carboxyl transferase subunit alpha: GL4_3290; acetyl-CoA carboxylase carboxyl transferase subunit beta: GL4_0562; acetyl-CoA carboxylase biotin carboxyl carrier protein: GL4_1736.
(S)-Methylmalonyl-CoA => (R)-Methylmalonyl-CoA. (R)-Methylmalonyl-CoA <=> (S)-Methylmalonyl-CoA (R02765, EC 5.1.99.1). Catalysed by methylmalonyl-CoA/ethylmalonyl-CoA epimerase: GL4_2084.
L-Malyl-CoA <=> Acetyl-CoA + Glyoxylate (R00473, EC 4.1.3.24). Catalysed by malyl-CoA/(S)-citramalyl-CoA lyase: GL4_3371.
Propanoyl-CoA => L-erythro-3-Methylmalyl-CoA. Propanoyl-CoA + Glyoxylate <=> L-erythro-3-Methylmalyl-CoA (R00934, EC 4.1.3.24). Catalysed by malyl-CoA/(S)-citramalyl-CoA lyase: GL4_3371.
L-erythro-3-Methylmalyl-CoA => 2-Methylfumaryl-CoA. L-erythro-3-Methylmalyl-CoA <=> 2-Methylfumaryl-CoA + H2O (R05076, EC 4.2.1.148). Catalysed by 2-methylfumaryl-CoA hydratase: GL4_0095.
(3S)-Citramalyl-CoA <=> Acetyl-CoA + Pyruvate (R00237, EC 4.1.3.25). Catalysed by malyl-CoA/(S)-citramalyl-CoA lyase: GL4_3371.
Formate + Tetrahydrofolate => 10-Formyltetrahydrofolate. Tetrahydrofolate + Formate + ATP <=> ADP + Orthophosphate + 10-Formyltetrahydrofolate (R00943, EC 6.3.4.3). Catalysed by formate--tetrahydrofolate ligase: GL4_3380.
10-Formyltetrahydrofolate => 5,10-Methenyltetrahydrofolate. 5,10-Methenyltetrahydrofolate + H2O <=> 10-Formyltetrahydrofolate + H+ (R01655, EC 3.5.4.9). Catalysed by methenyltetrahydrofolate cyclohydrolase: GL4_3375.
5,10-Methylenetetrahydrofolate => 5-Methyltetrahydrofolate. 5-Methyltetrahydrofolate + NAD+ <=> 5,10-Methylenetetrahydrofolate + NADH + H+ (R07168, EC 1.5.1.54). Catalysed by methylenetetrahydrofolate reductase (NADH): GL4_1543.
Acetyl phosphate <=> Acetate. ATP + Acetate <=> ADP + Acetyl phosphate (R00315, EC 2.7.2.1). Catalysed by acetate kinase: GL4_0383.
Acetate => Acetyl-CoA. ATP + Acetate + CoA <=> AMP + Diphosphate + Acetyl-CoA (R00235, EC 6.2.1.1). Catalysed by acetyl-CoA synthetase: GL4_0367.

Name of this pathway: Carbon fixation pathways in prokaryotes - Methyloceanibacter caenitepidi
KEGG pathway mcg00720
Class: Metabolism > Energy metabolism

Carbon fixation is an important pathway for autotrophs living in various environments. Plants and cyanobacteria fix CO2 as organic compounds using solar energy mainly by the reductive pentose phosphate cycle (also called Calvin cycle, Calvin-Benson cycle, or Calvin-Benson-Bassham cycle). There are, at least, five additional carbon fixation pathways known to exist in autotrophic bacteria and archaea, which differ in reducing compounds, energy source, and oxygen sensitivity of enzymes. (i) The reductive citric acid cycle (Arnon-Buchanan cycle) is found in microaerophiles and anaerobes, such as green sulfur bacteria. In one complete turn of this cycle, four molecules of CO2 are fixed by the enzymes that are sensitive to oxygen, resulting in the production of one molecule of oxaloacetate, which is itself an intermediate of the cycle. (ii) The reductive acetyl-CoA pathway (Wood-Ljungdahl pathway) is found in strictly anaerobic bacteria and archaea (Proteobacteria, Planctomycetes, Spirochaetes, and Euryarchaeota), some of which are methane-forming. A bifunctional enzyme, carbon monoxide dehydrogenase/acetyl-CoA synthase, catalyzes the reactions from CO2 to CO and from CO2 to a methyl group, and then to generate acetyl-CoA. (iii) The 3-hydroxypropionate bicycle is found in some green non-sulphur bacteria of the family Chloroflexaceae. In one complete turn of this bicycle, three molecules of bicarbonate are converted into one molecule of pyruvate. In addition, this bicycle provides the secondary benefit of useful intermediates for biosynthesis: acetyl-CoA, glyoxylate, and succinyl-CoA. (iv) The hydroxypropionate-hydroxybutyrate cycle is found in aerobic Crenarchaeota, Acidianus, Metallosphaera, and Sulfolobales. Some of the intermediates and the carboxylation reactions are the same as in the 3-hydroxypropionate bicycle. One complete turn of this cycle generates two molecules of acetyl-CoA, one of which is reutilized in the the cycle and the other is removed for cell material biosynthesis. (v) The dicarboxylate-hydroxybutyrate cycle was named after its intermediates: succinate (a kind of dicarboxylate) and hydroxybutyrate. This cycle has been found only in Ignicoccus hospitals, a strictly anaerobic hyperthermophilic archaea. Recent genome study suggests that this cycle may exist in Desulfurococcales (to which Ignicoccus belongs) and Thermoproteales (a taxon close to the origin of archaea). The first half of the cycle, from acetyl-CoA to succinate-CoA, corresponds to the reductive citric acid cycle and the latter half of the cycle, from succinate-CoA to two molecules of acetyl-CoA, corresponds to the hydroxypropionate-hydroxybutyrate cycle.
